# Pyruvate metabolism - Candidatus Bandiella numerosa
KEGG pathway bnu00620
Organism: Candidatus Bandiella numerosa (Prokaryotes > Bacteria > Alphaproteobacteria > Bandiella)
Derived from the reference map by orthology, which does not show that the pathway is active here.
Class: Metabolism > Carbohydrate metabolism

Pyruvate oxidation, pyruvate => acetyl-CoA (module M00307, complete in this genome):
1) Pyruvate + Thiamin diphosphate => 2-(alpha-Hydroxyethyl)thiamine diphosphate. Pyruvate + Thiamin diphosphate <=> 2-(alpha-Hydroxyethyl)thiamine diphosphate + CO2 (R00014, EC 1.2.4.1). Catalysed by pyruvate dehydrogenase E1 component subunit alpha: pdhA (N3Z17_01055); pyruvate dehydrogenase E1 component subunit beta: N3Z17_01065.
2) 2-(alpha-Hydroxyethyl)thiamine diphosphate + Enzyme N6-(lipoyl)lysine <=> [Dihydrolipoyllysine-residue acetyltransferase] S-acetyldihydrolipoyllysine + Thiamin diphosphate (R03270, EC 1.2.4.1). Catalysed by pyruvate dehydrogenase E1 component subunit alpha: pdhA; pyruvate dehydrogenase E1 component subunit beta: N3Z17_01065.
3) [Dihydrolipoyllysine-residue acetyltransferase] S-acetyldihydrolipoyllysine <=> Acetyl-CoA + Enzyme N6-(dihydrolipoyl)lysine. Acetyl-CoA + Enzyme N6-(dihydrolipoyl)lysine <=> CoA + [Dihydrolipoyllysine-residue acetyltransferase] S-acetyldihydrolipoyllysine (R02569, EC 2.3.1.12). Catalysed by pyruvate dehydrogenase E2 component (dihydrolipoyllysine-residue acetyltransferase): N3Z17_00515.
- Alternative to steps 1-3: Pyruvate => Acetyl-CoA. Pyruvate + CoA + NAD+ <=> Acetyl-CoA + CO2 + NADH + H+ (R00209, EC 1.2.1.104). Catalysed by pyruvate dehydrogenase E1 component subunit alpha: pdhA; pyruvate dehydrogenase E1 component subunit beta: N3Z17_01065; dihydrolipoyl dehydrogenase: lpdA (N3Z17_00440), lpdA (N3Z17_00510); pyruvate dehydrogenase E2 component (dihydrolipoyllysine-residue acetyltransferase): N3Z17_00515.
4) Enzyme N6-(dihydrolipoyl)lysine <=> Enzyme N6-(lipoyl)lysine. Enzyme N6-(dihydrolipoyl)lysine + NAD+ <=> Enzyme N6-(lipoyl)lysine + NADH + H+ (R07618, EC 1.8.1.4). Catalysed by dihydrolipoyl dehydrogenase: lpdA.

CAM (Crassulacean acid metabolism), light (module M00169, complete in this genome):
1) (S)-Malate <=> Pyruvate + CO2. (S)-Malate + NADP+ <=> Pyruvate + CO2 + NADPH + H+ (R00216, EC 1.1.1.40). Catalysed by malate dehydrogenase (oxaloacetate-decarboxylating)(NADP+): N3Z17_03740, N3Z17_05665.
2) Pyruvate <=> Phosphoenolpyruvate. ATP + Pyruvate + Orthophosphate <=> AMP + Phosphoenolpyruvate + Diphosphate (R00206, EC 2.7.9.1). Catalysed by pyruvate, orthophosphate dikinase: ppdK (N3Z17_00850).

Further reactions:
- Oxaloacetate <=> (S)-Malate. (S)-Malate + NAD+ <=> Oxaloacetate + NADH + H+ (R00342, EC 1.1.1.37). Catalysed by malate dehydrogenase: mdh (N3Z17_00645).
- (S)-Malate <=> Fumarate. (S)-Malate <=> Fumarate + H2O (R01082, EC 4.2.1.2). Catalysed by fumarate hydratase, class II: fumC (N3Z17_05320).

Compounds on the reference map, across all species:
Pyruvate; Acetyl-CoA; Acetate; Oxaloacetate; Succinate; Formate; Thiamin diphosphate; Phosphoenolpyruvate; Malonyl-CoA; Acetaldehyde; Fumarate; (S)-Malate; (S)-Lactate; Acetyl phosphate; (R)-Lactate; Acetoacetyl-CoA; (S)-Lactaldehyde; Ethanol; Methylglyoxal; (R)-Lactaldehyde; (R)-2-Hydroxybutane-1,2,4-tricarboxylate; (R)-2-Ethylmalate; alpha-Isopropylmalate; Acetylenedicarboxylate; (R)-S-Lactoylglutathione; 2-Hydroxyethylenedicarboxylate; 2-(alpha-Hydroxyethyl)thiamine diphosphate; Acetyl adenylate; 2-Propylmalate; Enzyme N6-(lipoyl)lysine; Enzyme N6-(dihydrolipoyl)lysine; [Dihydrolipoyllysine-residue acetyltransferase] S-acetyldihydrolipoyllysine

Modules complete in this genome:
- Pyruvate oxidation, pyruvate => acetyl-CoA (M00307)
- CAM (Crassulacean acid metabolism), light (M00169)

Related pathways:
- Glycolysis / Gluconeogenesis; Citrate cycle (TCA cycle); Fatty acid biosynthesis; Alanine, aspartate and glutamate metabolism; Glycine, serine and threonine metabolism; Lysine biosynthesis; Glyoxylate and dicarboxylate metabolism; Propanoate metabolism; Butanoate metabolism; Nicotinate and nicotinamide metabolism
